MapMan bin: RNA biosynthesis > DNA-dependent RNA polymerase complexes > RNA polymerase I complex
Species: Chenopodium quinoa
Database: MapMan bin assignment (MapMan store resource 546)
Identifier: 15.1.1
Parent bin: RNA biosynthesis > DNA-dependent RNA polymerase complexes
Child terms with annotated genes: RNA biosynthesis > DNA-dependent RNA polymerase complexes > RNA polymerase I complex > subunit NRPA1 (3); RNA biosynthesis > DNA-dependent RNA polymerase complexes > RNA polymerase I complex > subunit NRPA2 (2); RNA biosynthesis > DNA-dependent RNA polymerase complexes > RNA polymerase I complex > subunit NRPA3 (2); RNA biosynthesis > DNA-dependent RNA polymerase complexes > RNA polymerase I complex > subunit NRPA5 (4); RNA biosynthesis > DNA-dependent RNA polymerase complexes > RNA polymerase I complex > subunit NRPA7 (2); RNA biosynthesis > DNA-dependent RNA polymerase complexes > RNA polymerase I complex > subunit NRPA11 (2)

RNA biosynthesis > DNA-dependent RNA polymerase complexes > RNA polymerase I complex > subunit NRPA1 (3):
- aur62020164-ra
- aur62039171-ra
- aur62043125-ra

RNA biosynthesis > DNA-dependent RNA polymerase complexes > RNA polymerase I complex > subunit NRPA2 (2):
aur62015017-ra, aur62029096-ra

RNA biosynthesis > DNA-dependent RNA polymerase complexes > RNA polymerase I complex > subunit NRPA3 (2):
- aur62035664-ra
- aur62017143-ra

RNA biosynthesis > DNA-dependent RNA polymerase complexes > RNA polymerase I complex > subunit NRPA5 (4):
- aur62004591-ra
- aur62010147-ra
- aur62013142-ra
- aur62023558-ra

RNA biosynthesis > DNA-dependent RNA polymerase complexes > RNA polymerase I complex > subunit NRPA7 (2):
- aur62035728-ra
- aur62035440-ra

RNA biosynthesis > DNA-dependent RNA polymerase complexes > RNA polymerase I complex > subunit NRPA11 (2):
aur62020054-ra, aur62001716-ra
